Carbohydrate-active enzymes of one genome, by CAZy family (locus or protein name [GenBank protein]).
Glycoside Hydrolases (GH) in 43 proteins; GlycosylTransferases (GT) in 37 proteins; Polysaccharide Lyases (PL) in 7 proteins; Carbohydrate Esterases (CE) in 6 proteins; Auxiliary Activitys (AA) in 2 proteins; Carbohydrate-Binding Modules (CBM) in 12 proteins

GH1 (1): KD4_26700 (BglA) [BFI58725.1]
GH2 (1): KD4_16170 (LacZ) [BFI57672.1]
GH3 (3): KD4_30040 (BglB) [BFI59059.1]; KD4_04630 [BFI56518.1]; KD4_15820 (NagZ) [BFI57637.1]
GH4 (1): KD4_01800 [BFI56235.1]
GH5 (1): KD4_06620 [BFI56717.1]
GH8 (1): KD4_00800 (BcsZ) [BFI56135.1]
GH13 (2): KD4_03710 (TreC) [BFI56426.1]; KD4_00150 (MalS) [BFI56070.1]
GH18+CBM12 (1): KD4_05680 (ChiC) [BFI56623.1]
GH19 (2): KD4_12760 (fragment) [BFI57331.1]; KD4_12750 (fragment) [BFI57330.1]
GH20 (1): KD4_29230 (ChB) [BFI58978.1]
GH23 (4): KD4_07880 (MltC) [BFI56843.1]; KD4_16890 [BFI57744.1]; KD4_11020 (MltF) [BFI57157.1]; KD4_34870 (SlT) [BFI59542.1]
GH23+CBM50+CBM50 (1): KD4_10110 (MltD) [BFI57066.1]
GH24 (2): KD4_21820 [BFI58237.1]; KD4_28290 [BFI58884.1]
GH31 (1): KD4_08880 [BFI56943.1]
GH36 (1): KD4_23540 (RafA) [BFI58409.1]
GH42 (1): KD4_08840 (BgaB) [BFI56939.1]
GH53 (1): KD4_08830 [BFI56938.1]
GH73 (1): KD4_22770 (FlgJ) [BFI58332.1]
GH77 (1): KD4_01410 (MalQ) [BFI56196.1]
GH94 (1): KD4_04560 [BFI56511.1]
GH102 (1): KD4_09560 (MltA) [BFI57011.1]
GH103 (2): KD4_19720 [BFI58027.1]; KD4_13510 (MltB) [BFI57406.1]
GH105 (1): KD4_08970 [BFI56952.1]
GH130 (1): KD4_15260 [BFI57581.1]
GH154 (1): KD4_08940 [BFI56949.1]
GH186 (1): KD4_15470 (MdoG) [BFI57602.1]
GH192 (1): KD4_04540 [BFI56509.1]
GHnc (3): KD4_06870 [BFI56742.1]; KD4_06940 [BFI56749.1]; KD4_07450 [BFI56800.1]
GT1 (1): KD4_20630 [BFI58118.1]
GT2 (8): KD4_20650 [BFI58120.1]; KD4_17060 (ArnC) [BFI57761.1]; KD4_30810 [BFI59136.1]; KD4_01970 [BFI56252.1]; KD4_20900 (HmsR) [BFI58145.1]; KD4_40050 (KdtX) [BFI60060.1]; KD4_15480 (MdoH) [BFI57603.1]; KD4_30740 (WbyL) [BFI59129.1]
GT4 (2): KD4_30780 (WbyK) [BFI59133.1]; KD4_30800 (WbyJ) [BFI59135.1]
GT5 (1): KD4_01310 (GlgA) [BFI56186.1]
GT9 (4): KD4_01960 [BFI56251.1]; KD4_40030 (RfaC) [BFI60058.1]; KD4_40020 (RfaF) [BFI60057.1]; KD4_35210 [BFI59576.1]
GT19 (1): KD4_09890 (LpxB) [BFI57044.1]
GT25 (1): KD4_25490 [BFI58604.1]
GT26 (1): KD4_38880 (WecG) [BFI59943.1]
GT28 (1): KD4_33960 (MurG) [BFI59451.1]
GT30 (1): KD4_40040 (KdtA) [BFI60059.1]
GT35 (2): KD4_01400 (MalP) [BFI56195.1]; KD4_01320 (GlgP) [BFI56187.1]
GT41 (1): KD4_32070 (HmwC) [BFI59262.1]
GT51 (4): KD4_04110 (MtgA) [BFI56466.1]; KD4_33480 (B0149) [BFI59403.1]; KD4_01580 (MrcA) [BFI56213.1]; KD4_29900 (PbpC) [BFI59045.1]
GT56 (1): KD4_38900 (WecF) [BFI59945.1]
GT60 (1): KD4_13560 [BFI57411.1]
GT83 (1): KD4_17090 (ArnT) [BFI57764.1]
GT108 (1): KD4_15270 [BFI57582.1]
GT119 (2): KD4_33970 (FtsW) [BFI59452.1]; KD4_29510 (RodA) [BFI59006.1]
GT120 (1): KD4_38890 (WzyE) [BFI59944.1]
GT121 (1): KD4_35200 [BFI59575.1]
GT135 (1): KD4_30790 [BFI59134.1]
PL2 (2): KD4_00830 (PelY) [BFI56138.1]; KD4_16780 (KdgC) [BFI57733.1]
PL8 (1): KD4_09080 [BFI56963.1]
PL17 (1): KD4_35770 [BFI59632.1]
PL22 (1): KD4_16680 (OgL) [BFI57723.1]
PL38 (2): KD4_35760 [BFI59631.1]; KD4_35710 [BFI59626.1]
CE4 (1): KD4_10170 [BFI57072.1]
CE4+GH153 (1): KD4_20910 (HmsF) [BFI58146.1]
CE8 (1): KD4_35130 [BFI59568.1]
CE9 (2): KD4_29290 (NagA) [BFI58984.1]; KD4_08990 (Naga2) [BFI56954.1]
CE11 (1): KD4_33900 (LpxC) [BFI59445.1]
AA10 (1): KD4_31890 [BFI59244.1]
AA10+CBM12 (1): KD4_05670 [BFI56622.1]
CBM6 (1): KD4_11360 [BFI57191.1]
CBM12 (1): KD4_37080 [BFI59763.1]
CBM32 (1): KD4_00840 [BFI56139.1]
CBM34+GH13 (1): KD4_31650 (MalZ) [BFI59220.1]
CBM48+GH13 (2): KD4_01290 (GlgX) [BFI56184.1]; KD4_01280 (GlgB) [BFI56183.1]
CBM50 (2): KD4_19900 [BFI58045.1]; KD4_33120 (NlpD) [BFI59367.1]
CBM50+CBM50 (1): KD4_36510 [BFI59706.1]

Together, these records describe Yersinia pseudotuberculosis KD4.